One subsystem of EMBL GEMs Rhodococcus maanshanensis NBRC 100610, a genome-scale metabolic model of Rhodococcus maanshanensis NBRC 100610: 8 reactions and 14 genes.
The model file names no subsystems; reactions are grouped by the subsystem or pathway that their identifiers have in BiGG, VMH, KEGG or MetaCyc, so a group may be only a fragment of its pathway.

1. Alanyl aminopeptidase (cys-gly), EC 3.4.13.18
   Cys-Gly + H2O -> L-Cysteine + Glycine  (cytosol)
   Genes: WP_072751077.1 or WP_072754034.1

2. Sulfate adenyltransferase, EC 2.7.7.4
   ATP + GTP + H2O + Sulfate -> Adenosine 5'-phosphosulfate + GDP + Phosphate + Diphosphate  (cytosol)
   Genes: WP_027500617.1 or (WP_072753268.1 and WP_072753567.1)

3. Adenylyl-sulfate kinase, EC 2.7.1.25
   Adenosine 5'-phosphosulfate + ATP -> ADP + H+ + 3'-Phosphoadenylyl sulfate  (cytosol)
   Genes: WP_072753268.1 and WP_072753567.1

4. Phosphoadenylyl-sulfate reductase (thioredoxin), EC 1.8.4.8
   3'-Phosphoadenylyl sulfate + Reduced thioredoxin -> 2 H+ + Adenosine 3',5'-bisphosphate + Sulfite + Oxidized thioredoxin  (cytosol)
   Genes: WP_027502010.1 or WP_072751008.1 or WP_072753054.1

5. 3',5'-bisphosphate nucleotidase, EC 3.1.3.7
   H2O + Adenosine 3',5'-bisphosphate -> AMP + Phosphate  (cytosol)
   Genes: WP_072753542.1

6. Sulfite reductase  NADPH2, EC 1.8.1.2
   5 H+ + 3 NADPH + Sulfite -> 3 H2O + Hydrogen sulfide + 3 NADP+  (cytosol)

7. Cysteine synthase, EC 2.5.1.65
   O-Acetyl-L-serine + Hydrogen sulfide -> Acetate + L-Cysteine + H+  (cytosol)
   Genes: WP_072750136.1 or WP_072750335.1 or WP_072753434.1

8. Serine O-acetyltransferase, EC 2.3.1.30
   Acetyl-CoA + L-Serine <-> O-Acetyl-L-serine + CoA  (cytosol)
   Genes: WP_072749489.1 or WP_072752016.1

Genes: WP_072753268.1, WP_072753567.1, WP_072751077.1, WP_072754034.1, WP_072753542.1, WP_072750136.1, WP_072750335.1, WP_072753434.1, WP_027502010.1, WP_072751008.1, WP_072753054.1, WP_027500617.1, WP_072749489.1, WP_072752016.1

Subsystem: Cysteine Metabolism